Organism: Rattus norvegicus (translated from human by orthology)

Regulation collected from pathway and interaction resources:
1. Pdgfrb (Platelet-derived growth factor receptor beta) acts on [this gene product] [HPRD, PhosphoPoint, SPIKE; PMID 16189514, 16713569]
2. Signalling regulators without a cited paper, each acts on [this gene product]: A6JCB2 [PhosphoPoint]
3. A0A0G2JSI8 regulates transcription of [this gene product] [HTRIdb; PMID 20610535]
4. Binding partners, no direction known: 2010315B03Rikl [HPRD, SPIKE; PMID 16189514, 16713569]; A0A0G2K0E4 [HPRD, SPIKE; PMID 16189514, 16713569]; A0A0G2KAB7 [HuRI, IntAct; PMID 25416956, 32296183]; A0A8I5XVT7 [HPRD, SPIKE; PMID 16189514, 16713569]; A0A8I5ZQQ0 [HPRD, SPIKE; PMID 16189514, 16713569]; A0A8I5ZRM8 [HuRI, IntAct; PMID 25416956, 32296183]; A0A8I5ZTB7 [HPRD, SPIKE; PMID 16189514, 17145710]; A0A8I6A0B9 [HuRI, IntAct; PMID 25416956, 29892012, 32296183]; A0A8I6A3H2 [HuRI, IntAct; PMID 25416956, 29892012, 32296183]; A0A8I6ABX7 [HuRI, IntAct; PMID 25416956, 29892012, 32296183]; A0A8I6AH24 [HuRI, IntAct; PMID 25416956, 32296183]; A6HBB5 [HPRD, HuRI, SPIKE; PMID 16189514, 16713569]; A6HID9 [HPRD, SPIKE; PMID 16189514, 16713569]; A6HL66 [HPRD, SPIKE; PMID 16189514, 16713569]; A6HPD4 [HPRD, SPIKE; PMID 16189514, 16713569]; A6I9P2 [HPRD, SPIKE; PMID 16189514, 17145710]; A6IGH2 [HPRD, SPIKE; PMID 16189514, 16713569]; A6JD10 [HPRD, SPIKE; PMID 16189514, 16713569]; A6JK76 [HuRI, IntAct; PMID 25416956, 32296183]; A6JNN0 [HPRD, SPIKE; PMID 16189514, 16713569]; A6JSP3 [HPRD, SPIKE; PMID 16189514, 16713569]; A6K0P9 [HPRD, HuRI, IntAct, SPIKE; PMID 16189514, 25416956, 32296183, 16713569]; A6K0T7 [HuRI, IntAct; PMID 25416956, 32296183]; A6KMN4 [HuRI, IntAct; PMID 32296183]; A6KMN5 [HuRI, IntAct; PMID 25416956, 31515488, 32296183]; A6KMN9 [HuRI, IntAct; PMID 25416956, 29892012, 32296183]; A6KMP7 [HuRI, IntAct; PMID 25416956, 29892012, 32296183]; Adamtsl4 [HPRD, SPIKE; PMID 16189514, 16713569]; Atg12 [HPRD, SPIKE; PMID 16189514, 16713569]; Atn1 [HPRD, SPIKE; PMID 16713569]
5. Binding partners, no direction known: Bex1 [HPRD, SPIKE; PMID 16189514, 16713569]; Bex2 [HPRD, SPIKE; PMID 16189514, 16713569]; Ccdc116 [HPRD, SPIKE; PMID 16189514, 17145710]; Ccdc185 [HPRD, SPIKE; PMID 16189514]; Ccnk [HPRD, SPIKE; PMID 16189514, 16713569]; Cdc42ep1 [HPRD, SPIKE; PMID 16189514, 16713569]; Cnnm3 [HPRD, SPIKE; PMID 16189514, 16713569]; Col8a1 [HPRD, SPIKE; PMID 16189514, 16713569]; Cry1 [HPRD, SPIKE; PMID 16189514, 16713569]; D3ZFL2 [HuRI, IntAct; PMID 25416956, 29892012, 32296183]; D3ZG46 [HuRI, IntAct; PMID 25416956, 29892012, 32296183]; D3ZNY7 [HuRI, IntAct; PMID 25416956, 32296183]; F7EQP4 [HPRD, SPIKE; PMID 16189514, 16713569]; Fam107a [HPRD, SPIKE; PMID 16189514, 17145710]; Fam76b [HPRD, SPIKE; PMID 16189514]; Fbxl18l1 [HPRD, SPIKE; PMID 16189514, 16713569]; Fbxw5 [HPRD, SPIKE; PMID 16189514, 16713569]; Glrx3 [HPRD, HuRI, IntAct, SPIKE; PMID 16189514, 25416956, 32296183, 16713569]; Gprin2 [HPRD, SPIKE; PMID 16189514, 16713569]; Grap2 [HPRD, SPIKE; PMID 16189514, 16713569]; Hhex [HPRD, SPIKE; PMID 16189514, 16713569]; Ilf3 [HPRD, SPIKE; PMID 16189514, 16713569]; Krtap10-1 [HuRI, IntAct; PMID 25416956, 32296183]; Krtap10-10l2 [HuRI, IntAct; PMID 25416956, 32296183]; Krtap10-1l1 [HuRI, IntAct; PMID 25416956, 32296183]; Krtap10-8l1 [HuRI, IntAct; PMID 25416956, 32296183]; Krtap10-9 [HuRI, IntAct; PMID 25416956, 32296183]; Krtap3-2 [HPRD, SPIKE; PMID 16189514, 16713569]; LOC102549828 [HuRI, IntAct; PMID 25416956, 29892012, 32296183]; LOC102555217 [HPRD, SPIKE; PMID 16189514, 16713569]
6. Binding partners, no direction known: LOC120100586 [HuRI, IntAct; PMID 25416956, 29892012, 32296183]; LOC134485747 [HuRI, IntAct; PMID 25416956, 32296183]; Lce1f [HuRI, IntAct; PMID 25416956, 29892012, 32296183]; Lce1g [HuRI, IntAct; PMID 25416956, 29892012, 32296183]; Lce3d [HuRI, IntAct; PMID 25416956, 32296183]; Lce3fl1 [HuRI, IntAct; PMID 25416956, 32296183]; Lnx1 [HPRD, SPIKE; PMID 16189514, 16713569]; M0R5X4 [HuRI, IntAct; PMID 25416956, 29892012, 32296183]; Mapkbp1 [HuRI, IntAct; PMID 25416956, 32296183]; Nudt18 [HPRD, SPIKE; PMID 16189514, 17145710]; Nufip2 [HuRI, IntAct; PMID 25416956, 32296183]; Otx1 [HPRD, HuRI, IntAct, SPIKE; PMID 16189514, 25416956, 32296183, 16713569]; Pfkl [HPRD, SPIKE; PMID 16189514, 16713569]; Pnkp [HPRD, SPIKE; PMID 16189514, 16713569]; Qprt [HPRD, SPIKE; PMID 16189514, 16713569]; Rere [HPRD, SPIKE; PMID 16713569]; Rps28 [HPRD, SPIKE; PMID 16189514, 16713569]; Rps28-ps3 [HPRD, SPIKE; PMID 16189514, 16713569]; Rps28-ps5 [HPRD, SPIKE; PMID 16189514, 16713569]; Slc25a10 [HPRD, SPIKE; PMID 16189514, 16713569]; Smcp [HPRD, HuRI, IntAct, SPIKE; PMID 16189514, 25416956, 32296183, 16713569]; Spg7 [HPRD, SPIKE; PMID 16189514, 16713569]; Spry2 [HPRD, IntAct, SPIKE; PMID 16189514, 25416956, 16713569]; Thap7 [HPRD, SPIKE; PMID 16189514, 16713569]; Zbtb16 [HPRD, SPIKE; PMID 16189514, 16713569]; Zfp119bl [HPRD, SPIKE; PMID 16189514, 16713569]; Zfp426 [HPRD, SPIKE; PMID 16189514, 16713569]; Zfp638 [HPRD, SPIKE; PMID 16189514, 16713569]; Zfp647 [HPRD, SPIKE; PMID 16189514, 16713569]; Zfp655 [HPRD, SPIKE; PMID 16189514, 16713569]
7. Binding partners, no direction known: Zfp764l1 [HPRD, SPIKE; PMID 16189514, 17145710]

Target: ENSRNOG00000068861
Identifier: D3ZGB2